Photosynthesis > photophosphorylation > photosystem II > assembly > HCF244-OHP assembly factor complex > scaffold component HCF244
Zostera marina, MapMan bin assignment (PLAZA 5.0)

Identifier: 1.1.1.3.7.1
Parent bin: Photosynthesis > photophosphorylation > photosystem II > assembly > HCF244-OHP assembly factor complex

Genes assigned to this bin (1):
- Zosma03g06690
